Pathway: Sulfur relay system - Roseateles amylovorans
KEGG pathway roi04122
Organism: Roseateles amylovorans (Prokaryotes > Bacteria > Betaproteobacteria > Roseateles)
The steps and any description are KEGG's general ones. This genome's genes are matched to them by orthology.
Only part of this genome's gene assignments is listed here.
Class: Genetic Information Processing > Folding, sorting and degradation

## Interactions and regulation (reference wiring, genes placed by orthology)
- N4261_14790 [iscS] activates N4261_07085 [TST].
- N4261_14790 [iscS] activates N4261_06480 [moeB].

## Genes
- mnmA (N4261_24900): tRNA 2-thiouridine(34) synthase MnmA [K00566; EC 2.8.1.13]
- N4261_07085: sulfurtransferase [K01011; EC 2.8.1.1, 2.8.1.2]
- N4261_11775: molybdenum cofactor biosynthesis protein MoaE [K03635; EC 2.8.1.12]
- moaC (N4261_25070): cyclic pyranopterin monophosphate synthase MoaC [K03637; EC 4.6.1.17]
- moaA (N4261_08570): GTP 3',8-cyclase MoaA [K03639; EC 4.1.99.22]
- mog (N4261_11165): molybdopterin adenylyltransferase [K03831; EC 2.7.7.75]
- N4261_14790: IscS subfamily cysteine desulfurase [K04487; EC 2.8.1.7]
- N4261_06480: HesA\/MoeB\/ThiF family protein [K21029; EC 2.7.7.80]
